MapMan bin: Protein biosynthesis > organellar translation machinery > mitochondrial ribosome biogenesis > small ribosomal subunit proteome > component *(uS15m)
Species: Solanum tuberosum
Database: MapMan bin assignment (Mercator4 v7, UniTato)
Identifier: 17.6.1.3.14
Parent bin: Protein biosynthesis > organellar translation machinery > mitochondrial ribosome biogenesis > small ribosomal subunit proteome

Genes assigned to this bin (1):
- Soltu.DM.08G001650
